Menaquinone biosynthesis in Marinomonas posidonica IVIA-Po-181

Class: Quinol/quinone metabolism. Proteins placed by automatic annotation (unreviewed entries).

Sub-pathway: menaquinol from 1,4-dihydroxy-2-naphthoate
Step 2 of 2: demethylmenaquinone methyltransferase (EC 2.1.1.163); 2-methoxy-6-polyprenyl-1,4-benzoquinol methylase (EC 2.1.1.201). Genes: ubiE (Mar181_0455, F6CZ63)
  a 2-demethylmenaquinol + S-adenosyl-L-methionine = a menaquinol + S-adenosyl-L-homocysteine + H(+) [RHEA:42640]
  a 2-methoxy-6-(all-trans-polyprenyl)benzene-1,4-diol + S-adenosyl-L-methionine = a 5-methoxy-2-methyl-3-(all-trans-polyprenyl)benzene-1,4-diol + S-adenosyl-L-homocysteine + H(+) [RHEA:28286]
